Organism: Oryza sativa ssp. japonica
Source: MapMan bin assignment (PLAZA 5.0)

Genes assigned to this bin (1):
- LOC4326179 (arginine-specific demethylase JMJ20)

MapMan bin: Chromatin organisation > post-translational histone modification > histone lysine methylation > JmjC group histone demethylase activities > histone demethylase (PKDM11)
Identifier: 12.3.3.8.7
Parent bin: Chromatin organisation > post-translational histone modification > histone lysine methylation > JmjC group histone demethylase activities
